Cytoskeleton organisation > microtubular network > alpha-beta-Tubulin heterodimer
Coffea canephora, MapMan bin assignment (PLAZA 5.0)

Identifier: 20.1.1
Parent bin: Cytoskeleton organisation > microtubular network
Child terms with annotated genes: Cytoskeleton organisation > microtubular network > alpha-beta-Tubulin heterodimer > component alpha-Tubulin (6); Cytoskeleton organisation > microtubular network > alpha-beta-Tubulin heterodimer > component beta-Tubulin (7)

Cytoskeleton organisation > microtubular network > alpha-beta-Tubulin heterodimer > component alpha-Tubulin (6):
Cc01_g00860, Cc10_g08020, Cc06_g23180, Cc02_g20090, Cc07_g03260, Cc04_g17150

Cytoskeleton organisation > microtubular network > alpha-beta-Tubulin heterodimer > component beta-Tubulin (7):
- Cc08_g14680
- Cc01_g13670
- Cc02_g02870
- Cc10_g01640
- Cc09_g07580
- Cc06_g20040
- Cc04_g06320
